206043.3 (emmamglass/ProbioticsAndWomensHealth): Thiamine metabolism
Organism: Actinomyces oricola
5 reactions and 5 genes.
The model file names no subsystems; reactions are grouped by the subsystem or pathway that their identifiers have in BiGG, VMH, KEGG or MetaCyc, so a group may be only a fragment of its pathway.
Identifiers like ahw:NCTC11636_00247 are KEGG genes, often of other species, which seem to stand in for this genome's matching genes.

1. 1-Deoxy-D-Xylulose-5-Phosphate Synthase (rxn27845_c), EC 2.2.1.7
   Pyruvate + H+ + Glyceraldehyde3-phosphate -> CO2 + 1-deoxy-D-xylulose5-phosphate  (cytosol)
   Genes: ahw:NCTC11636_00247

2. Thiamine Pyrophosphokinase (rxn32226_c), EC 2.7.6.2
   Thiamin + ATP <-> TPP + AMP + H+  (cytosol)
   Genes: tki:TKV_c14110

3. Thiamin Diphosphate Phosphohydrolase (rxn31790_c), EC 3.6.1.15
   H2O + TPP <-> Phosphate + H+ + Thiamine phosphate  (cytosol)
   Genes: ane:AN27039_1919 or psuu:Psuf_007680

4. Rxnqt-4191.D (rxn33098_c), EC 3.1.3.-, 3.1.3.100, 3.1.3.2
   Thiamine phosphate + H2O -> Phosphate + H+ + Thiamin  (cytosol)
   Genes: ane:AN27039_1919 or psuu:Psuf_007680

5. ATP:thiamin-phosphate phosphotransferase (rxn38718_c), EC 2.7.4.16
   ATP + Thiamine phosphate -> ADP + TPP  (cytosol)
   Genes: ard:AXF14_12510

Genes: tki:TKV_c14110, ane:AN27039_1919, psuu:Psuf_007680, ahw:NCTC11636_00247, ard:AXF14_12510